Organism: Bursaphelenchus xylophilus. Proteins placed by automatic annotation (unreviewed entries).

Member: purine-nucleoside phosphorylase (EC 2.4.2.1). Genes: BXYJ_LOCUS9167 (A0A7I8WT97)
  guanosine + phosphate = alpha-D-ribose 1-phosphate + guanine [RHEA:13233]
  inosine + phosphate = alpha-D-ribose 1-phosphate + hypoxanthine [RHEA:27646]
  2'-deoxyguanosine + phosphate = 2-deoxy-alpha-D-ribose 1-phosphate + guanine [RHEA:27738]
  2'-deoxyinosine + phosphate = 2-deoxy-alpha-D-ribose 1-phosphate + hypoxanthine [RHEA:27750]

Pathway: purine nucleoside salvage (purine metabolism) in Bursaphelenchus xylophilus.
